One subsystem of AGORA2 Bacillus pumilus SAFR 032, a genome-scale metabolic model of Bacillus pumilus SAFR 032, version 2.01: 10 reactions and 9 genes.

1. Alanyl Aminopeptidase (Cys-Gly), EC 3.4.11.1, 3.4.11.2, 3.4.11.23, 3.4.13.-, 3.4.13.18
   L-cysteinylglycine + H2O → L-cysteine + Glycine  (cytosol)
   Genes: (map or map) or BPUM_RS14355 or BPUM_RS10900

2. Glutathione:poly(4-glutamyl-cysteinyl)glycine 4-glutamylcysteinyltransferase
   (gamma-Glutamylcysteine)n-glycine + Reduced glutathione ⇌ [Glu(-Cys)]n+1-Gly + Glycine  (cytosol)
   Genes: ggt

3. trypanothione:hydroperoxide oxidoreductase
   N1,N8-Bis(glutathionyl)spermidine + Hydroperoxide ⇌ H2O + ROH + Trypanothione disulfide  (cytosol)
   Genes: BPUM_RS18290 or bcp

4. (5-L-Glutamyl)-L-Amino-Acid 5-Glutamyltransferase (Cyclizing), EC 2.3.2.4
   gamma-L-Glutamyl-L-cysteine → 5-oxoprolinate + L-cysteine  (cytosol)
   Genes: BPUM_RS06790

5. 5-Oxoproline Amidohydrolase (ATP-Hydrolysing) (Ir), EC 3.5.2.9
   5-oxoprolinate + ATP + 2 H2O → ADP + L-glutamate + H+ + phosphate  (cytosol)
   Genes: speB or speB

6. (5-Glutamyl)-peptide:amino-acid 5-glutamyltransferase, EC 2.3.2.2
   L-3-Cyanoalanine + L-glutamate + H+ ⇌ gamma-Glutamyl-beta-cyanoalanine + H2O  (cytosol)
   Genes: ggt

7. (5-Glutamyl)-peptide:amino-acid 5-glutamyltransferase, EC 2.3.2.2
   L-3-Cyanoalanine + L-glutamate + 2 H+ → gamma-Glutamyl-3-aminopropiononitrile + CO2 + H2O  (cytosol)
   Genes: ggt

8. Gamma-glutamyltransferase, EC 2.3.2.2
   L-cysteinylglycine + L-glutamate → Reduced glutathione + H2O  (cytosol)
   Genes: ggt

9. Glutathione: 15-HPETE oxidoreductase
   15(S)-HPETE(1-) + 2 Reduced glutathione ⇌ Oxidized glutathione + H2O + (15S)-15-Hydroxy-5,8,11-cis-13-trans-eicosatetraenoate  (cytosol)
   Genes: BPUM_RS09660

10. Glutathione Peroxidase, EC 1.11.1.9
   2 Reduced glutathione + Hydrogen peroxide → Oxidized glutathione + 2 H2O  (cytosol)
   Genes: BPUM_RS09660 or BPUM_RS09660

Genes: ggt, map, BPUM_RS14355, BPUM_RS10900, BPUM_RS09660, speB, BPUM_RS18290, bcp, BPUM_RS06790

Subsystem: Glutathione metabolism